MapMan bin: Protein modification > targeting peptide maturation > plastid
Species: Marchantia polymorpha
Database: MapMan bin assignment (MapMan store resource 538)
Identifier: 18.11.3
Parent bin: Protein modification > targeting peptide maturation
Child terms with annotated genes: Protein modification > targeting peptide maturation > plastid > plastidial protease (EGY) (2); Protein modification > targeting peptide maturation > plastid > plastidial inner envelope protease (AraSP) (1); Protein modification > targeting peptide maturation > plastid > carboxy-terminal processing peptidase (CtpA) (3); Protein modification > targeting peptide maturation > plastid > plastidic signal peptidase (PLSP/TPP) (2); Protein modification > targeting peptide maturation > plastid > stromal processing peptidase (SPP) (1)

Protein modification > targeting peptide maturation > plastid > plastidial protease (EGY) (2):
- mapoly0031s0058
- mapoly0088s0062

Protein modification > targeting peptide maturation > plastid > plastidial inner envelope protease (AraSP) (1):
- mapoly0064s0026

Protein modification > targeting peptide maturation > plastid > carboxy-terminal processing peptidase (CtpA) (3):
mapoly0016s0103, mapoly0039s0084, mapoly0051s0032

Protein modification > targeting peptide maturation > plastid > plastidic signal peptidase (PLSP/TPP) (2):
mapoly0135s0009 mapoly0135s0011

Protein modification > targeting peptide maturation > plastid > stromal processing peptidase (SPP) (1):
mapoly0022s0090
